Organism: Sander lucioperca. Proteins placed by automatic annotation (unreviewed entries).

Sub-pathway: CTP from UDP
Step 2 of 2: CTP synthase (glutamine hydrolyzing) (EC 6.3.4.2). Genes: ctps1a (A0A8C9WVJ9), LOC116042804 (A0A8D0A1Q5)
  UTP + L-glutamine + ATP + H2O = CTP + L-glutamate + ADP + phosphate + 2 H(+) [RHEA:26426]

Pathway: CTP biosynthesis via de novo pathway (pyrimidine metabolism) in Sander lucioperca.
